Organism: Mycoplasmopsis gallopavonis. Proteins placed by automatic annotation (unreviewed entries).

Member: phosphatidylglycerol--prolipoprotein diacylglyceryl transferase (EC 2.5.1.145). Genes: lgt (NCTC10186_00045, A0A449AYK1)
  L-cysteinyl-[prolipoprotein] + a 1,2-diacyl-sn-glycero-3-phospho-(1'-sn-glycerol) = an S-1,2-diacyl-sn-glyceryl-L-cysteinyl-[prolipoprotein] + sn-glycerol 1-phosphate + H(+) [RHEA:56712]

Pathway: lipoprotein biosynthesis (diacylglyceryl transfer) (protein modification) in Mycoplasmopsis gallopavonis.
